# Mycolic acid biosynthesis - Xanthobacter dioxanivorans
KEGG pathway xdi00074
Organism: Xanthobacter dioxanivorans (Prokaryotes > Bacteria > Alphaproteobacteria > Xanthobacter)
Genes are placed on KEGG's reference pathway by orthology. The organism may not use every step.
Class: Metabolism > Lipid metabolism

[Reactions]
* Malonyl-CoA + Acyl-carrier protein => Malonyl-[acyl-carrier protein]. Malonyl-CoA + Acyl-carrier protein <=> CoA + Malonyl-[acyl-carrier protein] (R01626, EC 2.3.1.39). Catalysed by [acyl-carrier-protein] S-malonyltransferase: EZH22_05740, fabD (EZH22_26570).
* Apo-[acyl-carrier protein] => Acyl-carrier protein. CoA + Apo-[acyl-carrier protein] <=> Adenosine 3',5'-bisphosphate + Acyl-carrier protein (R01625, EC 2.7.8.7). Catalysed by holo-[acyl-carrier protein] synthase: EZH22_19310.

[Other genes on the map]
* EZH22_16805: acyl carrier protein [K02078]
* EZH22_26990: acyl carrier protein [K02078]
